# C5-Branched dibasic acid metabolism - Lentilactobacillus parabuchneri
KEGG pathway lpar00660
Organism: Lentilactobacillus parabuchneri (Prokaryotes > Bacteria > Bacilli > Lentilactobacillus)
Genes are placed on KEGG's reference pathway by orthology. The organism may not use every step.
Class: Metabolism > Carbohydrate metabolism

Isoleucine biosynthesis, pyruvate => 2-oxobutanoate (module M00535, partly present)
Step 1: Pyruvate => (R)-2-Methylmalate. Reaction R07399. No gene is listed for this step.
Step 2: (R)-2-Methylmalate <=> 2-Methylmaleate. (R)-2-Methylmalate <=> 2-Methylmaleate + H2O (R03896, EC 4.2.1.35). Catalysed by 3-isopropylmalate/(R)-2-methylmalate dehydratase large subunit: FAM21731_01120; 3-isopropylmalate/(R)-2-methylmalate dehydratase small subunit: FAM21731_01121.
Step 3: 2-Methylmaleate <=> D-erythro-3-Methylmalate. 2-Methylmaleate + H2O <=> D-erythro-3-Methylmalate (R03898, EC 4.2.1.35). Catalysed by 3-isopropylmalate/(R)-2-methylmalate dehydratase large subunit: FAM21731_01120; 3-isopropylmalate/(R)-2-methylmalate dehydratase small subunit: FAM21731_01121.
Step 4: D-erythro-3-Methylmalate <=> 2-Oxobutanoate. 2-Oxobutanoate + CO2 + NADH + H+ <=> D-erythro-3-Methylmalate + NAD+ (R00994, EC 1.1.1.85). Catalysed by 3-isopropylmalate dehydrogenase: FAM21731_01119.

Further reactions
Pyruvate => (S)-2-Acetolactate. (S)-2-Acetolactate + CO2 <=> 2 Pyruvate (R00226, EC 2.2.1.6). Catalysed by acetolactate synthase I/II/III large subunit: FAM21731_00978.
(S)-2-Acetolactate => (R)-Acetoin. (S)-2-Acetolactate <=> (R)-Acetoin + CO2 (R02948, EC 4.1.1.5). Catalysed by acetolactate decarboxylase: FAM21731_00979, FAM21731_00816.
